# Oxidative phosphorylation - Pseudomonas paraeruginosa PA7
KEGG pathway pap00190
Organism: Pseudomonas paraeruginosa PA7 (Prokaryotes > Bacteria > other Gammaproteobacteria > Pseudomonas)
Projected from a reference pathway through KEGG orthologs, so not all of it need apply to this organism.
Class: Metabolism > Energy metabolism

## Reactions
Succinate + Quinone => Fumarate + Hydroquinone. Quinone + Succinate <=> Hydroquinone + Fumarate (R02164, EC 1.3.5.1). Catalysed by succinate dehydrogenase flavoprotein subunit: sdhA (PSPA7_3691); succinate dehydrogenase iron-sulfur subunit: sdhB (PSPA7_3690); succinate dehydrogenase cytochrome b subunit: sdhC (PSPA7_3693); succinate dehydrogenase membrane anchor subunit: sdhD (PSPA7_3692).
Ubiquinone + NADH + H+ => Ubiquinol + NAD+. Ubiquinone + NADH + H+ + 4 H+ <=> Ubiquinol + NAD+ + 4 H+ (R11945, EC 7.1.1.2). Catalysed by NADH-quinone oxidoreductase subunit A: PSPA7_3402; NADH-quinone oxidoreductase subunit B: nuoB (PSPA7_2569); NADH-quinone oxidoreductase subunit E: nuoE (PSPA7_2567); NADH-quinone oxidoreductase subunit F: nuoF (PSPA7_2566); NADH-quinone oxidoreductase subunit G: nuoG (PSPA7_2564); NADH-quinone oxidoreductase subunit H: nuoH (PSPA7_2563); NADH-quinone oxidoreductase subunit I: nuoI (PSPA7_2562); NADH-quinone oxidoreductase subunit J: nuoJ (PSPA7_2561); NADH-quinone oxidoreductase subunit K: nuoK (PSPA7_2560); NADH-quinone oxidoreductase subunit L: nuoL (PSPA7_2559); NADH-quinone oxidoreductase subunit M: nuoM (PSPA7_2558); NADH-quinone oxidoreductase subunit N: nuoN (PSPA7_2557); NADH-quinone oxidoreductase subunit C/D: nuoD (PSPA7_2568).

## Other genes on the map
nuoA (PSPA7_2570): NADH dehydrogenase I chain
PSPA7_3966: FAD-dependent pyridine nucleotide-disulfide oxidoreductase [K03885; EC 1.6.5.9]
ndh (PSPA7_5174): NADH dehydrogenase [K03885; EC 1.6.5.9]
petA (PSPA7_5003): ubiquinol-cytochrome c reductase, iron-sulfur subunit [K00411; EC 7.1.1.8]
PSPA7_5002: putative cytochrome b [K00412]
PSPA7_5001: putative cytochrome c1 precursor [K00413]
cyoE2 (PSPA7_0188): protoheme IX farnesyltransferase [K02257; EC 2.5.1.141]
cyoE1 (PSPA7_4069): protoheme IX farnesyltransferase [K02257; EC 2.5.1.141]
cyoD (PSPA7_4070): cytochrome o ubiquinol oxidase subunit IV [K02300]
coIII (PSPA7_0183): cytochrome c oxidase, subunit III [K02276; EC 7.1.1.9]
ctaD (PSPA7_0181): cytochrome c oxidase, subunit I [K02274; EC 7.1.1.9]
PSPA7_0180: cytochrome c oxidase, subunit II [K02275; EC 7.1.1.9]
PSPA7_0182: hypothetical protein [K02258]
PSPA7_0187: membrane protein, putative [K02259; EC 1.17.99.9]
ccoN4 (PSPA7_0958): cytochrome c oxidase, Cbb3-type, subunit I [K00404; EC 7.1.1.9]
ccoN3 (PSPA7_3436): cytochrome c oxidase, Cbb3-type, subunit I [K00404; EC 7.1.1.9]
ccoN2 (PSPA7_3773): cytochrome c oxidase, Cbb3-type, subunit I [K00404; EC 7.1.1.9]
ccoN1 (PSPA7_3777): cytochrome c oxidase, Cbb3-type, subunit I [K00404; EC 7.1.1.9]
ccoO2 (PSPA7_3774): cytochrome c oxidase, Cbb3-type, subunit II [K00405]
ccoO1 (PSPA7_3778): cytochrome c oxidase, Cbb3-type, subunit II [K00405]
ccoQ2 (PSPA7_3775): cytochrome c oxidase, Cbb3-type, CcoQ subunit [K00407]
ccoQ1 (PSPA7_3779): cytochrome c oxidase, Cbb3-type, CcoQ subunit [K00407]
ccoP2 (PSPA7_3776): cytochrome c oxidase, Cbb3-type, subunit III [K00406]
ccoP1 (PSPA7_3780): cytochrome c oxidase, Cbb3-type, subunit III [K00406]
cyoC (PSPA7_4071): cytochrome o ubiquinol oxidase, subunit III [K02299]
cyoB (PSPA7_4072): cytochrome o ubiquinol oxidase, subunit I [K02298; EC 7.1.1.3]
PSPA7_4073: ubiquinol oxidase subunit 2 [K02297; EC 7.1.1.3]
cioA (PSPA7_1177): cyanide insensitive terminal oxidase [K00425; EC 7.1.1.7]
PSPA7_3118: cytochrome
ubiquinol: oxidase subunit I [K00425, K00426; EC 7.1.1.7, 7.1.1.7]
cydB2 (PSPA7_1178): cytochrome [K00426; EC 7.1.1.7]
cydB1 (PSPA7_3117): cytochrome [K00426; EC 7.1.1.7]
nirM (PSPA7_0619): cytochrome c-551 precursor [K08738]
atpA (PSPA7_6358): ATP synthase F1, alpha subunit [K02111; EC 7.1.2.2, 7.2.2.1]
atpD (PSPA7_6356): ATP synthase F1, beta subunit [K02112; EC 7.1.2.2, 7.2.2.1]
atpG (PSPA7_6357): ATP synthase F1, gamma subunit [K02115]
atpH (PSPA7_6359): ATP synthase F1, delta subunit [K02113]
atpC (PSPA7_6355): ATP synthase F1, epsilon subunit [K02114]
atpB (PSPA7_6362): ATP synthase F0, [K02108]
atpF (PSPA7_6360): ATP synthase F0, [K02109]
PSPA7_6361: ATP synthase

## Modules complete in this genome
Cytochrome c oxidase, cbb3-type (M00156)
NADH:quinone oxidoreductase, prokaryotes (M00144)
Succinate dehydrogenase, prokaryotes (M00149)
Cytochrome bc1 complex respiratory unit (M00151)
Cytochrome c oxidase, prokaryotes (M00155)
Cytochrome o ubiquinol oxidase (M00417)
F-type ATPase, prokaryotes and chloroplasts (M00157)
